Dafachronic acid biosynthesis in Lates calcarifer

Class: Steroid hormone biosynthesis. Proteins placed by automatic annotation (unreviewed entries).

Member: cholesterol 7-desaturase (EC 1.14.19.21). Genes: ENSLCAG00010022643.1 (A0A4W6FDN5)
  cholesterol + NADH + O2 + H(+) = 7-dehydrocholesterol + NAD(+) + 2 H2O [RHEA:51644]
  cholesterol + NADPH + O2 + H(+) = 7-dehydrocholesterol + NADP(+) + 2 H2O [RHEA:45024]
